Tetrahydrofolate biosynthesis in Saitoella complicata NRRL Y-17804

Class: Cofactor biosynthesis. Proteins placed by automatic annotation (unreviewed entries).

Sub-pathway: 4-aminobenzoate from chorismate
Step 1 of 2: aminodeoxychorismate synthase (EC 2.6.1.85). Genes: G7K_3921-t1 (A0A0E9NIV7)
  chorismate + L-glutamine = 4-amino-4-deoxychorismate + L-glutamate [RHEA:11672]

Sub-pathway: 7,8-dihydrofolate from 2-amino-4-hydroxy-6-hydroxymethyl-7,8-dihydropteridine diphosphate and 4-aminobenzoate
Step 1 of 2: dihydropteroate synthase (EC 2.5.1.15); 2-amino-4-hydroxy-6-hydroxymethyldihydropteridine diphosphokinase (EC 2.7.6.3); dihydroneopterin aldolase (EC 4.1.2.25). Genes: G7K_1492-t1 (A0A0E9NBM9)
  (7,8-dihydropterin-6-yl)methyl diphosphate + 4-aminobenzoate = 7,8-dihydropteroate + diphosphate [RHEA:19949]
  6-hydroxymethyl-7,8-dihydropterin + ATP = (7,8-dihydropterin-6-yl)methyl diphosphate + AMP + H(+) [RHEA:11412]
  7,8-dihydroneopterin = 6-hydroxymethyl-7,8-dihydropterin + glycolaldehyde [RHEA:10540]

Not placed at a step:
Other members. Genes: G7K_3649-t1 (A0A0E9NJC0)
